Organism: Shinella zoogloeoides. Proteins placed by automatic annotation (unreviewed entries).

Member: 3-hydroxyacyl-CoA dehydrogenase (EC 1.1.1.35). Genes: GR156_19355 (A0A6N8TML3)
  a (3S)-3-hydroxyacyl-CoA + NAD(+) = a 3-oxoacyl-CoA + NADH + H(+) [RHEA:22432]

Pathway: fatty acid beta-oxidation (lipid metabolism) in Shinella zoogloeoides.
